# Phytohormone action > jasmonic acid > conjugation and degradation

Organism: Oryza alta
Source: MapMan bin assignment (PLAZA 5.0)

Phytohormone action > jasmonic acid > conjugation and degradation > jasmonoyl-amino acid synthetase (JAR1) (2):
- GWHGAZTO085323
- GWHGAZTO053920

Phytohormone action > jasmonic acid > conjugation and degradation > jasmonoyl-amino acid carboxylase (8):
- GWHGAZTO006065
- GWHGAZTO010476
- GWHGAZTO013707
- GWHGAZTO035098
- GWHGAZTO058373
- GWHGAZTO062667
- GWHGAZTO065637
- GWHGAZTO084018

Phytohormone action > jasmonic acid > conjugation and degradation > jasmonoyl-amino acid hydroxylase (3):
GWHGAZTO014737, GWHGAZTO066332, GWHGAZTO011986

Identifier: 11.7.3
Parent bin: Phytohormone action > jasmonic acid
Child terms with annotated genes: Phytohormone action > jasmonic acid > conjugation and degradation > jasmonoyl-amino acid synthetase (JAR1) (2); Phytohormone action > jasmonic acid > conjugation and degradation > jasmonoyl-amino acid carboxylase (8); Phytohormone action > jasmonic acid > conjugation and degradation > jasmonoyl-amino acid hydroxylase (3)
